# Peptidoglycan biosynthesis - Denitrovibrio acetiphilus
KEGG pathway dap00550
Organism: Denitrovibrio acetiphilus (Prokaryotes > Bacteria > Deferribacterota > Denitrovibrio)
Genes are placed on KEGG's reference pathway by orthology. The organism may not use every step.
Class: Metabolism > Glycan biosynthesis and metabolism

Peptidoglycan is a macromolecule made of long aminosugar strands cross-linked by short peptides. It forms the cell wall in bacteria surrounding the cytoplasmic membrane. The glycan strands are typically comprised of repeating N-acetylglucosamine (GlcNAc) and N-acetylmuramic acid (MurNAc) disaccharides. Each MurNAc is linked to a peptide of three to five amino acid residues. Disaccharide subunits are first assembled on the cytoplasmic side of the bacterial membrane on a polyisoprenoid anchor (lipid I and II). Polymerization of disaccharide subunits by transglycosylases and cross-linking of glycan strands by transpeptidases occur on the other side of the membrane. Bacterial cell wall biosynthesis inhibitors form a major class of antibiotics.

Reactions:
* UDP-N-acetyl-alpha-D-glucosamine => UDP-N-acetyl-3-(1-carboxyvinyl)-D-glucosamine. Phosphoenolpyruvate + UDP-N-acetyl-alpha-D-glucosamine <=> UDP-N-acetyl-3-(1-carboxyvinyl)-D-glucosamine + Orthophosphate (R00660, EC 2.5.1.7). Catalysed by UDP-N-acetylglucosamine 1-carboxyvinyltransferase: Dacet_2298.
* UDP-N-acetyl-3-(1-carboxyvinyl)-D-glucosamine => UDP-N-acetylmuramate. UDP-N-acetylmuramate + NAD+ <=> UDP-N-acetyl-3-(1-carboxyvinyl)-D-glucosamine + NADH + H+ (R03191, EC 1.3.1.98). Catalysed by UDP-N-acetylmuramate dehydrogenase: Dacet_0478.
* UDP-N-acetylmuramate => UDP-N-acetylmuramoyl-L-alanine. ATP + UDP-N-acetylmuramate + L-Alanine <=> ADP + Orthophosphate + UDP-N-acetylmuramoyl-L-alanine (R03193, EC 6.3.2.8). Catalysed by UDP-N-acetylmuramate--alanine ligase: Dacet_2200.
* UDP-N-acetylmuramoyl-L-alanine => UDP-N-acetylmuramoyl-L-alanyl-D-glutamate. ATP + UDP-N-acetylmuramoyl-L-alanine + D-Glutamate <=> ADP + Orthophosphate + UDP-N-acetylmuramoyl-L-alanyl-D-glutamate (R02783, EC 6.3.2.9). Catalysed by UDP-N-acetylmuramoylalanine--D-glutamate ligase: Dacet_2203.
* UDP-N-acetylmuramoyl-L-alanyl-gamma-D-glutamyl-L-lysine + D-Alanyl-D-alanine => UDPMurNAc(oyl-L-Ala-D-gamma-Glu-L-Lys-D-Ala-D-Ala). ATP + UDP-N-acetylmuramoyl-L-alanyl-gamma-D-glutamyl-L-lysine + D-Alanyl-D-alanine <=> ADP + Orthophosphate + UDPMurNAc(oyl-L-Ala-D-gamma-Glu-L-Lys-D-Ala-D-Ala) (R04573, EC 6.3.2.10). Catalysed by UDP-N-acetylmuramoyl-tripeptide--D-alanyl-D-alanine ligase: Dacet_2205.
* UDPMurNAc(oyl-L-Ala-D-gamma-Glu-L-Lys-D-Ala-D-Ala) + di-trans,poly-cis-Undecaprenyl phosphate => MurAc(oyl-L-Ala-D-gamma-Glu-L-Lys-D-Ala-D-Ala)-diphospho-undecaprenol. UDPMurNAc(oyl-L-Ala-D-gamma-Glu-L-Lys-D-Ala-D-Ala) + di-trans,poly-cis-Undecaprenyl phosphate <=> UMP + MurAc(oyl-L-Ala-D-gamma-Glu-L-Lys-D-Ala-D-Ala)-diphospho-undecaprenol (R05629, EC 2.7.8.13). Catalysed by phospho-N-acetylmuramoyl-pentapeptide-transferase: Dacet_2204.
* MurAc(oyl-L-Ala-D-gamma-Glu-L-Lys-D-Ala-D-Ala)-diphospho-undecaprenol => Undecaprenyl-diphospho-N-acetylmuramoyl-(N-acetylglucosamine)-L-alanyl-gamma-D-glutamyl-L-lysyl-D-alanyl-D-alanine. MurAc(oyl-L-Ala-D-gamma-Glu-L-Lys-D-Ala-D-Ala)-diphospho-undecaprenol + UDP-N-acetyl-alpha-D-glucosamine <=> Undecaprenyl-diphospho-N-acetylmuramoyl-(N-acetylglucosamine)-L-alanyl-gamma-D-glutamyl-L-lysyl-D-alanyl-D-alanine + UDP (R05662, EC 2.4.1.227). Catalysed by UDP-N-acetylglucosamine--N-acetylmuramyl-(pentapeptide) pyrophosphoryl-undecaprenol N-acetylglucosamine transferase: Dacet_2201.
* UDP-N-acetylmuramoyl-L-alanyl-D-glutamate => UDP-N-acetylmuramoyl-L-alanyl-gamma-D-glutamyl-meso-2,6-diaminopimelate. ATP + UDP-N-acetylmuramoyl-L-alanyl-D-glutamate + meso-2,6-Diaminoheptanedioate <=> ADP + Orthophosphate + UDP-N-acetylmuramoyl-L-alanyl-gamma-D-glutamyl-meso-2,6-diaminopimelate (R02788, EC 6.3.2.13). Catalysed by UDP-N-acetylmuramoyl-L-alanyl-D-glutamate--2,6-diaminopimelate ligase: Dacet_2206.
* UDP-N-acetylmuramoyl-L-alanyl-gamma-D-glutamyl-meso-2,6-diaminopimelate + D-Alanyl-D-alanine => UDP-N-acetylmuramoyl-L-alanyl-D-glutamyl-6-carboxy-L-lysyl-D-alanyl-D-alanine. ATP + UDP-N-acetylmuramoyl-L-alanyl-gamma-D-glutamyl-meso-2,6-diaminopimelate + D-Alanyl-D-alanine <=> ADP + Orthophosphate + UDP-N-acetylmuramoyl-L-alanyl-D-glutamyl-6-carboxy-L-lysyl-D-alanyl-D-alanine (R04617, EC 6.3.2.10). Catalysed by UDP-N-acetylmuramoyl-tripeptide--D-alanyl-D-alanine ligase: Dacet_2205.
* UDP-N-acetylmuramoyl-L-alanyl-D-glutamyl-6-carboxy-L-lysyl-D-alanyl-D-alanine + di-trans,poly-cis-Undecaprenyl phosphate => Undecaprenyl-diphospho-N-acetylmuramoyl-L-alanyl-D-glutamyl-meso-2,6-diaminopimeloyl-D-alanyl-D-alanine. UDP-N-acetylmuramoyl-L-alanyl-D-glutamyl-6-carboxy-L-lysyl-D-alanyl-D-alanine + di-trans,poly-cis-Undecaprenyl phosphate <=> UMP + Undecaprenyl-diphospho-N-acetylmuramoyl-L-alanyl-D-glutamyl-meso-2,6-diaminopimeloyl-D-alanyl-D-alanine (R05630, EC 2.7.8.13). Catalysed by phospho-N-acetylmuramoyl-pentapeptide-transferase: Dacet_2204.
* Undecaprenyl-diphospho-N-acetylmuramoyl-L-alanyl-D-glutamyl-meso-2,6-diaminopimeloyl-D-alanyl-D-alanine => Undecaprenyl-diphospho-N-acetylmuramoyl-(N-acetylglucosamine)-L-alanyl-D-glutamyl-meso-2,6-diaminopimeloyl-D-alanyl-D-alanine. Undecaprenyl-diphospho-N-acetylmuramoyl-L-alanyl-D-glutamyl-meso-2,6-diaminopimeloyl-D-alanyl-D-alanine + UDP-N-acetyl-alpha-D-glucosamine <=> Undecaprenyl-diphospho-N-acetylmuramoyl-(N-acetylglucosamine)-L-alanyl-D-glutamyl-meso-2,6-diaminopimeloyl-D-alanyl-D-alanine + UDP (R05032, EC 2.4.1.227). Catalysed by UDP-N-acetylglucosamine--N-acetylmuramyl-(pentapeptide) pyrophosphoryl-undecaprenol N-acetylglucosamine transferase: Dacet_2201.
* UDP-N-acetyl-3-(1-carboxyvinyl)-D-glucosamine => UDP-N-acetylmuramate. UDP-N-acetylmuramate + NADP+ <=> UDP-N-acetyl-3-(1-carboxyvinyl)-D-glucosamine + NADPH + H+ (R03192, EC 1.3.1.98). Catalysed by UDP-N-acetylmuramate dehydrogenase: Dacet_0478.
* D-Alanine <=> D-Alanyl-D-alanine. ATP + 2 D-Alanine <=> ADP + Orthophosphate + D-Alanyl-D-alanine (R01150, EC 6.3.2.4). Catalysed by D-alanine-D-alanine ligase: Dacet_2199, Dacet_0803, Dacet_0804.
* trans,trans-Farnesyl diphosphate => di-trans,poly-cis-Undecaprenyl diphosphate. trans,trans-Farnesyl diphosphate + 8 Isopentenyl diphosphate <=> di-trans,poly-cis-Undecaprenyl diphosphate + 8 Diphosphate (R06447, EC 2.5.1.31). Catalysed by undecaprenyl diphosphate synthase: Dacet_0497.
* di-trans,poly-cis-Undecaprenyl diphosphate => di-trans,poly-cis-Undecaprenyl phosphate. di-trans,poly-cis-Undecaprenyl diphosphate + H2O <=> di-trans,poly-cis-Undecaprenyl phosphate + Orthophosphate (R05627, EC 3.6.1.27). Catalysed by undecaprenyl-diphosphatase: Dacet_2756.

Other genes on the map:
* Dacet_0841: penicillin-binding protein, 1A family [K05366; EC 2.4.99.28, 3.4.16.4]
* Dacet_0058: penicillin-binding protein transpeptidase [K05366; EC 2.4.99.28, 3.4.16.4]
* Dacet_1267: penicillin-binding protein 2 [K05515; EC 3.4.16.4]
* Dacet_2207: Peptidoglycan glycosyltransferase [K03587; EC 3.4.16.4]
